Organism: Eucalyptus grandis
Source: MapMan bin assignment (PLAZA 5.0)

Genes assigned to this bin (1):
- LOC104451930 (DEAD-box ATP-dependent RNA helicase FANCM)

MapMan bin: Cell cycle organisation > mitosis and meiosis > meiotic recombination > meiotic crossover > FANCM-MHF DNA remodeling complex > DNA translocase component FANCM
Identifier: 13.3.5.5.4.1
Parent bin: Cell cycle organisation > mitosis and meiosis > meiotic recombination > meiotic crossover > FANCM-MHF DNA remodeling complex
